One subsystem of EMBL GEMs Thermobifida fusca YX, a genome-scale metabolic model of Thermobifida fusca YX: 7 reactions and 8 genes.
The model file names no subsystems; reactions are grouped by the subsystem or pathway that their identifiers have in BiGG, VMH, KEGG or MetaCyc, so a group may be only a fragment of its pathway.

1. Methylglyoxal synthase, EC 4.2.3.3
   Dihydroxyacetone phosphate => Methylglyoxal + Phosphate  (cytosol)
   Genes: TFU_RS08705 [WP_011292192_1] (can also be spontaneous)

2. Aldose reductase (methylglyoxal), EC 1.1.1.-
   H+ + Methylglyoxal + NADPH => Acetol + NADP+  (cytosol)
   Genes: TFU_RS05015 [WP_011291451_1] or TFU_RS08310 [WP_011292113_1] or mgrA [WP_011292716_1]

3. D-Lactaldehyde:NAD+ 1-oxidoreductase, EC 1.1.1.79
   H+ + Methylglyoxal + NADH => D-Lactaldehyde + NAD+  (cytosol)
   Genes: TFU_RS13930 [WP_011293224_1]

4. Lacaldehyde reductase (R-propane-1,2-diol forming), EC 1.1.1.77
   H+ + D-Lactaldehyde + NADH <=> (R)-Propane-1,2-diol + NAD+  (cytosol)

5. L-Lactaldehyde:NADP+ 1-oxidoreductase, EC 1.2.1.49
   H+ + Methylglyoxal + NADPH => L-Lactaldehyde + NADP+  (cytosol)

6. Lactoylglutathione lyase, EC 4.4.1.5
   Reduced glutathione + Methylglyoxal => (R)-S-Lactoylglutathione  (cytosol)
   Genes: TFU_RS08495 [WP_041428065_1]

7. Hydroxyacylglutathione hydrolase, EC 3.1.2.6
   H2O + (R)-S-Lactoylglutathione => Reduced glutathione + H+ + D-Lactate  (cytosol)
   Genes: TFU_RS10280 [WP_011292510_1] or TFU_RS00575 [WP_038043041_1]

Genes: TFU_RS05015, TFU_RS08310, mgrA, TFU_RS10280, TFU_RS00575, TFU_RS13930, TFU_RS08495, TFU_RS08705

Subsystem: Methylglyoxal Metabolism